Acetyl-CoA biosynthesis in Galactobacter valiniphilus

Class: Metabolic intermediate biosynthesis. Proteins placed by automatic annotation (unreviewed entries).

Sub-pathway: acetyl-CoA from acetate
Step 1 of 2: acetate kinase (EC 2.7.2.1). Genes: ackA (DWB68_03000, A0A399JL76)
  acetate + ATP = acetyl phosphate + ADP [RHEA:11352]
Step 2 of 2: phosphate acetyltransferase (EC 2.3.1.8). Genes: DWB68_02995 (A0A399JCL0)
  acetyl-CoA + phosphate = acetyl phosphate + CoA [RHEA:19521]
